Protoheme biosynthesis in Plasmodium ovale

Class: Porphyrin-containing compound metabolism. Proteins placed by automatic annotation (unreviewed entries).

Sub-pathway: protoheme from protoporphyrin-IX
Step 1 of 1: protoporphyrin ferrochelatase (EC 4.98.1.1). Genes: PocGH01_11015700 (POCGH01_11015700, A0A1D3TIS9)
  heme b + 2 H(+) = protoporphyrin IX + Fe(2+) [RHEA:22584]
